MapMan bin: Cytoskeleton organisation > microtubular network > Kinesin microtubule-based motor protein activities > motor protein (Kinesin-7)
Species: Oryza sativa ssp. indica
Database: MapMan bin assignment (PLAZA 5.0)
Identifier: 20.1.3.6
Parent bin: Cytoskeleton organisation > microtubular network > Kinesin microtubule-based motor protein activities

Genes assigned to this bin (11):
OsR498G0101111700.01 OsR498G0204413800.01 OsR498G0204416000.01 OsR498G0204858400.01 OsR498G0408605800.01 OsR498G0408986600.01 OsR498G0816573200.01 OsR498G0917475400.01 OsR498G0917834500.01 OsR498G1019030600.01 OsR498G1120340200.01
